A KEGG organism pathway
Organism: Deinococcus peraridilitoris (Prokaryotes > Bacteria > Deinococcota > Deinococcus)
Genes are placed on KEGG's reference pathway by orthology. The organism may not use every step.
Only part of this genome's gene assignments is listed here.

[Reaction sequence 1 (genes listed for only part of it)]
(1) Acetyl-CoA + Oxaloacetate <=> Citrate. Reaction R00351.
(2) Citrate <=> cis-Aconitate. Citrate <=> cis-Aconitate + H2O (R01325, EC 4.2.1.3). Catalysed by aconitate hydratase A / 2-methylisocitrate dehydratase: Deipe_3364.
(3) cis-Aconitate <=> Isocitrate. Isocitrate <=> cis-Aconitate + H2O (R01900, EC 4.2.1.3). Catalysed by aconitate hydratase A / 2-methylisocitrate dehydratase: Deipe_3364.
(4) Isocitrate => Glyoxylate. Isocitrate <=> Succinate + Glyoxylate (R00479, EC 4.1.3.1). Catalysed by isocitrate/methylisocitrate lyase: Deipe_3215.
(5) Acetyl-CoA + Glyoxylate <=> (S)-Malate. (S)-Malate + CoA <=> Acetyl-CoA + H2O + Glyoxylate (R00472, EC 2.3.3.9). Catalysed by malate synthase: Deipe_0151, Deipe_0154.
(6) (S)-Malate <=> Oxaloacetate. Reaction R00342.

[Reaction sequence 2 (genes listed for only part of it)]
(1) Propanoyl-CoA => (S)-Methylmalonyl-CoA. Reaction R01859.
(2) (S)-Methylmalonyl-CoA => (R)-Methylmalonyl-CoA. (R)-Methylmalonyl-CoA <=> (S)-Methylmalonyl-CoA (R02765, EC 5.1.99.1). Catalysed by methylmalonyl-CoA/ethylmalonyl-CoA epimerase: Deipe_0843.
(3) (R)-Methylmalonyl-CoA <=> Succinyl-CoA (R00833, EC 5.4.99.2). Catalysed by methylmalonyl-CoA mutase, N-terminal domain: Deipe_3377; methylmalonyl-CoA mutase, C-terminal domain: Deipe_0323.

[Further reactions]
- Acetyl-CoA => Acetoacetyl-CoA. 2 Acetyl-CoA <=> CoA + Acetoacetyl-CoA (R00238, EC 2.3.1.9). Catalysed by acetyl-CoA C-acetyltransferase: Deipe_0179, Deipe_1203.
- (2S)-Ethylmalonyl-CoA <=> (2R)-Ethylmalonyl-CoA (R09979, EC 5.1.99.1). Catalysed by methylmalonyl-CoA/ethylmalonyl-CoA epimerase: Deipe_0843.
- Glyoxylate + L-Glutamate => 2-Oxoglutarate + Glycine. Glycine + 2-Oxoglutarate <=> Glyoxylate + L-Glutamate (R00372, EC 2.6.1.44). Catalysed by alanine-glyoxylate transaminase / serine-glyoxylate transaminase / serine-pyruvate transaminase: Deipe_3713.
- Glyoxylate => Glycine. L-Alanine + Glyoxylate <=> Pyruvate + Glycine (R00369, EC 2.6.1.44). Catalysed by alanine-glyoxylate transaminase / serine-glyoxylate transaminase / serine-pyruvate transaminase: Deipe_3713.
- L-Serine + Glyoxylate <=> Hydroxypyruvate + Glycine (R00588, EC 2.6.1.45). Catalysed by alanine-glyoxylate transaminase / serine-glyoxylate transaminase / serine-pyruvate transaminase: Deipe_3713.
- Glycine => Ammonia. Glycine + Tetrahydrofolate + NAD+ <=> 5,10-Methylenetetrahydrofolate + Ammonia + CO2 + NADH + H+ (R01221, EC 1.4.1.27). Catalysed by dihydrolipoyl dehydrogenase: Deipe_0915, Deipe_1175.
- Formate <=> CO2. Formate + NAD+ <=> H+ + CO2 + NADH (R00519, EC 1.17.1.9). Catalysed by formate dehydrogenase major subunit: Deipe_0105.
- L-Glutamate => L-Glutamine. ATP + L-Glutamate + Ammonia <=> ADP + Orthophosphate + L-Glutamine (R00253, EC 6.3.1.2). Catalysed by glutamine synthetase: Deipe_0301, Deipe_0723.
- Acetate => Acetyl-CoA. ATP + Acetate + CoA <=> AMP + Diphosphate + Acetyl-CoA (R00235, EC 6.2.1.1). Catalysed by acetyl-CoA synthetase: Deipe_0947.
- 4-Hydroxy-2-oxoglutarate <=> Pyruvate + Glyoxylate (R00470, EC 4.1.3.42). Catalysed by 2-dehydro-3-deoxyphosphogluconate aldolase / (4S)-4-hydroxy-2-oxoglutarate aldolase: Deipe_4099.
- N-Formylderivatives => Formate. L-Formylkynurenine + H2O <=> Formate + L-Kynurenine (R01959, EC 3.5.1.9). Catalysed by arylformamidase: Deipe_0184.
- meso-Tartaric acid <=> 2-Hydroxy-3-oxosuccinate. meso-Tartaric acid + NAD+ <=> 2-Hydroxy-3-oxosuccinate + NADH + H+ (R02545, EC 1.1.1.93). Catalysed by tartrate dehydrogenase/decarboxylase / D-malate dehydrogenase: Deipe_0861.
- (R,R)-Tartaric acid <=> 2-Hydroxy-3-oxosuccinate. (R,R)-Tartaric acid + NAD+ <=> 2-Hydroxy-3-oxosuccinate + NADH + H+ (R06180, EC 1.1.1.93). Catalysed by tartrate dehydrogenase/decarboxylase / D-malate dehydrogenase: Deipe_0861.

Name of this pathway: Glyoxylate and dicarboxylate metabolism - Deinococcus peraridilitoris
KEGG pathway dpd00630
Class: Metabolism > Carbohydrate metabolism

[Modules complete in this genome]
- Glyoxylate cycle (M00012)
